MapMan bin: Cell wall organisation > cell wall proteins > hydroxyproline-rich glycoprotein activities > arabinogalactan-protein activities > lysine-rich arabinogalactan protein
Species: Citrus clementina
Database: MapMan bin assignment (PLAZA 5.0)
Identifier: 21.4.1.1.2
Parent bin: Cell wall organisation > cell wall proteins > hydroxyproline-rich glycoprotein activities > arabinogalactan-protein activities

Genes assigned to this bin (1):
- LOC18035955 (lysine-rich arabinogalactan protein 18)
